5-phospho-alpha-D-ribose 1-diphosphate biosynthesis in Paraburkholderia megapolitana

Class: Metabolic intermediate biosynthesis. Proteins placed by automatic annotation (unreviewed entries).

Sub-pathway: 5-phospho-alpha-D-ribose 1-diphosphate from D-ribose 5-phosphate (route I)
Step 1 of 1: ribose-phosphate diphosphokinase (EC 2.7.6.1). Genes: prs (SAMN05192543_102254, A0A1I3G2B3)
  D-ribose 5-phosphate + ATP = 5-phospho-alpha-D-ribose 1-diphosphate + AMP + H(+) [RHEA:15609]

Sub-pathway: 5-phospho-alpha-D-ribose 1-diphosphate from D-ribose 5-phosphate (route II)
Step 3 of 3: ribose 1,5-bisphosphate phosphokinase (EC 2.7.4.23). Genes: phnN (SAMN05192543_101853, A0A1I3EG16)
  alpha-D-ribose 1,5-bisphosphate + ATP = 5-phospho-alpha-D-ribose 1-diphosphate + ADP [RHEA:20109]
Step 3 of 3: ribose 1,5-bisphosphate phosphokinase (EC 2.7.4.23); thymidine phosphorylase (EC 2.4.2.4). Genes: phnN (SAMN05192543_11643, A0A1I3W5D4)
  alpha-D-ribose 1,5-bisphosphate + ATP = 5-phospho-alpha-D-ribose 1-diphosphate + ADP [RHEA:20109]
  thymidine + phosphate = 2-deoxy-alpha-D-ribose 1-phosphate + thymine [RHEA:16037]

Not placed at a step:
Member: phosphopentomutase (EC 5.4.2.7). Genes: deoB (SAMN05192543_102613, A0A1I3GNV9)
  alpha-D-ribose 1-phosphate = D-ribose 5-phosphate [RHEA:18793]
  2-deoxy-alpha-D-ribose 1-phosphate = 2-deoxy-D-ribose 5-phosphate [RHEA:27658]
